Chromatin organisation > post-translational histone modification > histone acetylation > HD1-type histone deacetylase family > class-I histone deacetylase activities > SNL-HDA19 histone deacetylase complex > associated component AFR
Beta vulgaris subsp. vulgaris, MapMan bin assignment (MapMan store resource 534)

Identifier: 12.3.2.3.1.2.4
Parent bin: Chromatin organisation > post-translational histone modification > histone acetylation > HD1-type histone deacetylase family > class-I histone deacetylase activities > SNL-HDA19 histone deacetylase complex

Genes assigned to this bin (2):
- bv4_095050_nzag
- bv5_100300_pncg
